Organism: Sphingomonas panacisoli. Proteins placed by automatic annotation (unreviewed entries).

Member: diacylglycerol O-acyltransferase (EC 2.3.1.20). Genes: FPZ24_13495 (A0A5B8LKW6)
  an acyl-CoA + a 1,2-diacyl-sn-glycerol = a triacyl-sn-glycerol + CoA [RHEA:10868]

Pathway: triacylglycerol biosynthesis (glycerolipid metabolism) in Sphingomonas panacisoli.
